One subsystem of ecMitoYeast (mitoYeast-GEM), a genome-scale metabolic model of Saccharomyces cerevisiae S288C: 85 reactions and 40 genes.

1. 2,3-diketo-5-methylthio-1-phosphopentane degradation reaction (No1)
   5-(methylsulfanyl)-2,3-dioxopentyl phosphate + 3 H2O + 2.354e-05 holo_prot_P32626 + 2.354e-05 holo_prot_Q03677 -> 4-methylthio-2-oxobutanoate + formate + 6 H+ + phosphate  (cytoplasm)
   Genes: UTR4 [YEL038W] and ADI1 [YMR009W]

2. 2-oxo-4-methyl-3-carboxypentanoate decarboxylation (No1)
   (2S)-2-isopropyl-3-oxosuccinate + H+ + 2.2474e-07 holo_prot_P47176 -> 4-methyl-2-oxopentanoate + CO2  (cytoplasm)
   Genes: BAT2 [YJR148W]

3. leucine transaminase (reversible) (No1)
   4-methyl-2-oxopentanoate + L-glutamate + 2.584e-07 holo_prot_P47176 -> 2-oxoglutarate + L-leucine  (cytoplasm)
   Genes: BAT2 [YJR148W]

4. aspartate transaminase (No1)
   2-oxoglutarate + L-aspartate + 8.6266e-07 holo_prot_P23542 -> L-glutamate + oxaloacetate  (cytoplasm)
   Genes: AAT2 [YLR027C]

5. 2-aminoadipate transaminase (arm)
   2-oxoadipic acid + L-glutamate -> pmet_r_0018  (cytoplasm)
   Genes: YER152C or ARO8 [YGL202W] or BNA3 [YJL060W]

6. 2-aminoadipate transaminase (No1)
   1.8038e-07 holo_prot_P10356 + pmet_r_0018 -> 2-oxoglutarate + L-2-aminoadipate  (cytoplasm)
   Genes: YER152C

7. isoleucine transaminase (No1)
   2-oxoglutarate + L-isoleucine + 2.584e-07 holo_prot_P47176 -> (S)-3-methyl-2-oxopentanoate + L-glutamate  (cytoplasm)
   Genes: BAT2 [YJR148W]

8. isoleucine transaminase (reversible) (No1)
   (S)-3-methyl-2-oxopentanoate + L-glutamate + 2.584e-07 holo_prot_P47176 -> 2-oxoglutarate + L-isoleucine  (cytoplasm)
   Genes: BAT2 [YJR148W]

9. L-erythro-4-hydroxyglutamate:2-oxoglutarate aminotransferase (No1)
   2-oxoglutarate + erythro-4-hydroxy-L-glutamic acid + 8.6266e-07 holo_prot_P23542 -> 4-hydroxy-2-oxoglutarate + L-glutamate  (cytoplasm)
   Genes: AAT2 [YLR027C]

10. gamma-glutamylcysteine synthetase (No1)
   ATP + L-cysteine + L-glutamate + 2.726e-08 holo_prot_P32477 -> ADP + H+ + L-gamma-glutamyl-L-cysteine + phosphate  (cytoplasm)
   Genes: GSH1 [YJL101C]

11. glutathione synthetase (No1)
   ATP + L-gamma-glutamyl-L-cysteine + L-glycine + 2.1368e-05 holo_prot_Q08220 -> ADP + glutathione + H+ + phosphate  (cytoplasm)
   Genes: GSH2 [YOL049W]

12. tyrosine transaminase (No1)
   3-(4-hydroxyphenyl)pyruvate + L-glutamate + 2.3148e-07 holo_prot_P53090 -> 2-oxoglutarate + L-tyrosine  (cytoplasm)
   Genes: ARO8 [YGL202W]

13. leucine transaminase (No1)
   2-oxoglutarate + L-leucine + 3.0933e-07 holo_prot_P47176 -> 4-methyl-2-oxopentanoate + L-glutamate  (cytoplasm)
   Genes: BAT2 [YJR148W]

14. aspartate transaminase (reversible) (No1)
   L-glutamate + oxaloacetate + 4.8393e-07 holo_prot_P23542 -> 2-oxoglutarate + L-aspartate  (cytoplasm)
   Genes: AAT2 [YLR027C]

15. phenylalanine transaminase (No1)
   2-oxoglutarate + L-phenylalanine + 2.3148e-07 holo_prot_P53090 -> keto-phenylpyruvate + L-glutamate  (cytoplasm)
   Genes: ARO8 [YGL202W]

16. phenylalanine transaminase (reversible) (No1)
   keto-phenylpyruvate + L-glutamate + 2.3148e-07 holo_prot_P53090 -> 2-oxoglutarate + L-phenylalanine  (cytoplasm)
   Genes: ARO8 [YGL202W]

17. tryptophan transaminase (No1)
   2-oxoglutarate + L-tryptophan + 7.9365e-07 holo_prot_P53090 -> indole-3-pyruvate + L-glutamate  (cytoplasm)
   Genes: ARO8 [YGL202W]

18. valine transaminase (reversible) (No1)
   3-methyl-2-oxobutanoate + L-glutamate + 2.584e-07 holo_prot_P47176 -> 2-oxoglutarate + L-valine  (cytoplasm)
   Genes: BAT2 [YJR148W]

19. valine transaminase (No1)
   2-oxoglutarate + L-valine + 2.2474e-07 holo_prot_P47176 -> 3-methyl-2-oxobutanoate + L-glutamate  (cytoplasm)
   Genes: BAT2 [YJR148W]

20. 2-aminoadipate transaminase (reversible) (arm)
   2-oxoglutarate + L-2-aminoadipate -> pmet_r_0018_REV  (cytoplasm)
   Genes: YER152C or ARO8 [YGL202W] or BNA3 [YJL060W]

21. 2-aminoadipate transaminase (reversible) (No1)
   9.992e-07 holo_prot_P10356 + pmet_r_0018_REV -> 2-oxoadipic acid + L-glutamate  (cytoplasm)
   Genes: YER152C

22. 2-aminoadipate transaminase (reversible) (No2)
   9.992e-07 holo_prot_P53090 + pmet_r_0018_REV -> 2-oxoadipic acid + L-glutamate  (cytoplasm)
   Genes: ARO8 [YGL202W]

23. 2-aminoadipate transaminase (reversible) (No3)
   3.6216e-05 holo_prot_P47039 + pmet_r_0018_REV -> 2-oxoadipic acid + L-glutamate  (cytoplasm)
   Genes: BNA3 [YJL060W]

24. tyrosine transaminase (reversible) (No1)
   2-oxoglutarate + L-tyrosine + 5.5556e-07 holo_prot_P53090 -> 3-(4-hydroxyphenyl)pyruvate + L-glutamate  (cytoplasm)
   Genes: ARO8 [YGL202W]

25. aspartate kinase (No1)
   ATP + L-aspartate + 1.2237e-06 holo_prot_P10869 -> 4-phospho-L-aspartate + ADP  (cytoplasm)
   Genes: HOM3 [YER052C]

26. aspartate-semialdehyde dehydrogenase (No1)
   4-phospho-L-aspartate + H+ + NADPH + 1.4635e-06 holo_prot_P13663 -> L-aspartate 4-semialdehyde + NADP(+) + phosphate  (cytoplasm)
   Genes: HOM2 [YDR158W]

27. homoserine dehydrogenase (NADH) (No1)
   H+ + L-aspartate 4-semialdehyde + NADH + 1.2302e-05 holo_prot_P31116 -> L-homoserine + NAD  (cytoplasm)
   Genes: HOM6 [YJR139C]

28. homoserine O-trans-acetylase (No1)
   acetyl-CoA + L-homoserine + 2.8935e-05 holo_prot_P08465 -> CoA + O-acetyl-L-homoserine  (cytoplasm)
   Genes: MET2 [YNL277W]

29. cystathionine gamma-synthase (No1)
   L-cysteine + O-acetyl-L-homoserine + 2.2957e-06 holo_prot_P47164 -> acetate + H+ + L-cystathionine  (cytoplasm)
   Genes: STR2 [YJR130C]

30. cystathionine b-lyase (arm)
   H2O + L-cystathionine -> pmet_r_0308  (cytoplasm)
   Genes: IRC7 [YFR055W] or STR3 [YGL184C]

31. cystathionine b-lyase (No1)
   0.00030525 holo_prot_P43623 + pmet_r_0308 -> ammonium + L-homocysteine + pyruvate  (cytoplasm)
   Genes: IRC7 [YFR055W]

32. 5-methyltetrahydropteroyltriglutamate-homocysteine S-methyltransferase (No1)
   5-methyltetrahydropteroyltri-L-glutamic acid + L-homocysteine + 0.00084175 holo_prot_P05694 -> L-methionine + tetrahydropteroyltri-L-glutamic acid  (cytoplasm)
   Genes: MET6 [YER091C]

33. methionine adenosyltransferase (arm)
   ATP + H2O + L-methionine -> pmet_r_0726  (cytoplasm)
   Genes: SAM2 [YDR502C] or SAM1 [YLR180W]

34. methionine adenosyltransferase (No1)
   3.1458 holo_prot_P19358 + pmet_r_0726 -> diphosphate + phosphate + S-adenosyl-L-methionine  (cytoplasm)
   Genes: SAM2 [YDR502C]

35. adenosylmethionine decarboxylase (No1)
   H+ + S-adenosyl-L-methionine + 0.0001634 holo_prot_P21182 -> CO2 + S-adenosylmethioninamine  (cytoplasm)
   Genes: SPE2 [YOL052C]

36. spermidine synthase (No1)
   putrescine + S-adenosylmethioninamine + 0.0001462 holo_prot_Q12074 -> 5'-S-methyl-5'-thioadenosine + H+ + spermidine  (cytoplasm)
   Genes: SPE3 [YPR069C]

37. 5'-methylthioadenosine phosphorylase (No1)
   5'-S-methyl-5'-thioadenosine + phosphate + 0.0010684 holo_prot_Q07938 -> adenine + S-methyl-5-thio-alpha-D-ribose 1-phosphate  (cytoplasm)
   Genes: MEU1 [YLR017W]

38. spermine synthase (No1)
   S-adenosylmethioninamine + spermidine + 8.6806e-06 holo_prot_Q12455 -> 5'-S-methyl-5'-thioadenosine + H+ + spermine  (cytoplasm)
   Genes: SPE4 [YLR146C]

39. homocysteine S-methyltransferase (arm)
   L-homocysteine + S-adenosyl-L-methionine -> pmet_r_0544  (cytoplasm)
   Genes: MHT1 [YLL062C] or SAM4 [YPL273W]

40. homocysteine S-methyltransferase (No1)
   0.00073099 holo_prot_Q12525 + pmet_r_0544 -> H+ + L-methionine + S-adenosyl-L-homocysteine  (cytoplasm)
   Genes: MHT1 [YLL062C]

41. adenosylhomocysteinase (No1)
   H2O + S-adenosyl-L-homocysteine + 0.00035162 holo_prot_P39954 -> adenosine + L-homocysteine  (cytoplasm)
   Genes: SAH1 [YER043C]

42. cystathionine beta-synthase (No1)
   L-homocysteine + L-serine + 1.292e-05 holo_prot_P32582 -> H2O + L-cystathionine  (cytoplasm)
   Genes: CYS4 [YGR155W]

43. cystathionine g-lyase (No1)
   H2O + L-cystathionine + 0.00015347 holo_prot_P31373 -> 2-oxobutanoate + ammonium + L-cysteine  (cytoplasm)
   Genes: CYS3 [YAL012W]

44. O-succinylhomoserine lyase (L-cysteine) (arm)
   L-cysteine + O-succinyl-L-homoserine -> pmet_r_0815  (cytoplasm)
   Genes: HSU1 [YLL058W] or YML082W or CYS3 [YAL012W]

45. O-succinylhomoserine lyase (L-cysteine) (No1)
   2.2957e-06 holo_prot_Q12198 + pmet_r_0815 -> H+ + L-cystathionine + succinate  (cytoplasm)
   Genes: HSU1 [YLL058W]

46. O-succinylhomoserine lyase (L-cysteine) (reversible) (arm)
   H+ + L-cystathionine + succinate -> pmet_r_0815_REV  (cytoplasm)
   Genes: HSU1 [YLL058W] or YML082W or CYS3 [YAL012W]

47. O-succinylhomoserine lyase (L-cysteine) (reversible) (No1)
   2.2957e-06 holo_prot_Q12198 + pmet_r_0815_REV -> L-cysteine + O-succinyl-L-homoserine  (cytoplasm)
   Genes: HSU1 [YLL058W]

48. O-succinylhomoserine lyase (L-cysteine) (reversible) (No2)
   2.2957e-06 holo_prot_Q04533 + pmet_r_0815_REV -> L-cysteine + O-succinyl-L-homoserine  (cytoplasm)
   Genes: YML082W

49. O-succinylhomoserine lyase (L-cysteine) (reversible) (No3)
   0.00015347 holo_prot_P31373 + pmet_r_0815_REV -> L-cysteine + O-succinyl-L-homoserine  (cytoplasm)
   Genes: CYS3 [YAL012W]

50. O-succinylhomoserine lyase (L-cysteine) (No2)
   2.2957e-06 holo_prot_Q04533 + pmet_r_0815 -> H+ + L-cystathionine + succinate  (cytoplasm)
   Genes: YML082W

51. O-succinylhomoserine lyase (L-cysteine) (No3)
   0.0018519 holo_prot_P31373 + pmet_r_0815 -> H+ + L-cystathionine + succinate  (cytoplasm)
   Genes: CYS3 [YAL012W]

52. methionine synthase (No1)
   5-methyltetrahydrofolate + L-homocysteine + 0.00084175 holo_prot_P05694 -> H+ + L-methionine + THF  (cytoplasm)
   Genes: MET6 [YER091C]

53. homocysteine S-methyltransferase (No2)
   0.00073099 holo_prot_Q08985 + pmet_r_0544 -> H+ + L-methionine + S-adenosyl-L-homocysteine  (cytoplasm)
   Genes: SAM4 [YPL273W]

54. methionine adenosyltransferase (No2)
   0.000476463 holo_prot_P10659 + pmet_r_0726 -> diphosphate + phosphate + S-adenosyl-L-methionine  (cytoplasm)
   Genes: SAM1 [YLR180W]

55. cystathionine b-lyase (No2)
   0.00030525 holo_prot_P53101 + pmet_r_0308 -> ammonium + L-homocysteine + pyruvate  (cytoplasm)
   Genes: STR3 [YGL184C]

56. O-acetylhomoserine (thiol)-lyase (No1)
   methanethiol + O-acetyl-L-homoserine + 1.1574e-06 holo_prot_P06106 -> acetate + H+ + L-methionine  (cytoplasm)
   Genes: MET17 [YLR303W]

57. O-acetylhomoserine (thiol)-lyase (No1)
   hydrogen sulfide + O-acetyl-L-homoserine + 2.3148e-05 holo_prot_P06106 -> acetate + H+ + L-homocysteine  (cytoplasm)
   Genes: MET17 [YLR303W]

58. homoserine dehydrogenase (NADP) (No1)
   H+ + L-aspartate 4-semialdehyde + NADPH + 1.2302e-05 holo_prot_P31116 -> L-homoserine + NADP(+)  (cytoplasm)
   Genes: HOM6 [YJR139C]

59. 2-aminoadipate transaminase (No2)
   2.3148e-07 holo_prot_P53090 + pmet_r_0018 -> 2-oxoglutarate + L-2-aminoadipate  (cytoplasm)
   Genes: ARO8 [YGL202W]

60. 2-aminoadipate transaminase (No3)
   1.8038e-07 holo_prot_P47039 + pmet_r_0018 -> 2-oxoglutarate + L-2-aminoadipate  (cytoplasm)
   Genes: BNA3 [YJL060W]

61. malate dehydrogenase, cytoplasmic (reversible) (No1)
   H+ + NADH + oxaloacetate + 3.2413e-08 holo_prot_P22133 -> (S)-malate + NAD  (cytoplasm)
   Genes: MDH2 [YOL126C]

62. malate dehydrogenase, cytoplasmic (No1)
   (S)-malate + NAD + 1.5432e-05 holo_prot_P22133 -> H+ + NADH + oxaloacetate  (cytoplasm)
   Genes: MDH2 [YOL126C]

63. 2-oxo-4-methyl-3-carboxypentanoate decarboxylation (No1)
   (2S)-2-isopropyl-3-oxosuccinate + H+ + 2.2474e-07 holo_prot_P38891 -> 4-methyl-2-oxopentanoate + CO2  (mitochondrion)
   Genes: BAT1 [YHR208W]

64. leucine transaminase (reversible) (No1)
   4-methyl-2-oxopentanoate + L-glutamate + 2.584e-07 holo_prot_P38891 -> 2-oxoglutarate + L-leucine  (mitochondrion)
   Genes: BAT1 [YHR208W]

65. isoleucine transaminase (No1)
   2-oxoglutarate + L-isoleucine + 2.584e-07 holo_prot_P38891 -> (S)-3-methyl-2-oxopentanoate + L-glutamate  (mitochondrion)
   Genes: BAT1 [YHR208W]

66. isoleucine transaminase (reversible) (No1)
   (S)-3-methyl-2-oxopentanoate + L-glutamate + 2.584e-07 holo_prot_P38891 -> 2-oxoglutarate + L-isoleucine  (mitochondrion)
   Genes: BAT1 [YHR208W]

67. L-erythro-4-hydroxyglutamate:2-oxoglutarate aminotransferase (No1)
   2-oxoglutarate + erythro-4-hydroxy-L-glutamic acid + 8.6266e-07 holo_prot_Q01802 -> 4-hydroxy-2-oxoglutarate + L-glutamate  (mitochondrion)
   Genes: AAT1 [YKL106W]

68. aspartate transaminase (No1)
   L-glutamate + oxaloacetate + 4.8393e-07 holo_prot_Q01802 -> 2-oxoglutarate + L-aspartate  (mitochondrion)
   Genes: AAT1 [YKL106W]

69. leucine transaminase (No1)
   2-oxoglutarate + L-leucine + 3.0933e-07 holo_prot_P38891 -> 4-methyl-2-oxopentanoate + L-glutamate  (mitochondrion)
   Genes: BAT1 [YHR208W]

70. valine transaminase, mitochondiral (reversible) (No1)
   3-methyl-2-oxobutanoate + L-glutamate + 2.584e-07 holo_prot_P38891 -> 2-oxoglutarate + L-valine  (mitochondrion)
   Genes: BAT1 [YHR208W]

71. valine transaminase, mitochondiral (No1)
   2-oxoglutarate + L-valine + 2.2474e-07 holo_prot_P38891 -> 3-methyl-2-oxobutanoate + L-glutamate  (mitochondrion)
   Genes: BAT1 [YHR208W]

72. cysteine synthase (arm)
   hydrogen sulfide + O-acetyl-L-serine -> pmet_r_0312  (cytoplasm)
   Genes: MET17 [YLR303W] or MCY1 [YGR012W]

73. cysteine synthase (No1)
   1.1973e-06 holo_prot_P06106 + pmet_r_0312 -> acetate + H+ + L-cysteine  (cytoplasm)
   Genes: MET17 [YLR303W]

74. cysteine synthase (No2)
   1.1973e-06 holo_prot_P53206 + pmet_r_0312 -> acetate + H+ + L-cysteine  (cytoplasm)
   Genes: MCY1 [YGR012W]

75. L-serine deaminase (No1)
   L-serine + 6.9444e-05 holo_prot_P25379 -> ammonium + pyruvate  (cytoplasm)
   Genes: CHA1 [YCL064C]

76. L-threonine deaminase (No1)
   L-threonine + 2.6455e-05 holo_prot_P25379 -> 2-oxobutanoate + ammonium  (cytoplasm)
   Genes: CHA1 [YCL064C]

77. purine-nucleoside phosphorylase (No1)
   nicotinamide ribose + phosphate + 4.9603e-06 holo_prot_Q04179 + 4.9603e-06 holo_prot_Q05788 + 4.9603e-06 holo_prot_Q07938 -> alpha-D-ribose 1-phosphate(2-) + H+ + nicotinamide  (cytoplasm)
   Genes: URH1 [YDR400W] and MEU1 [YLR017W] and PNP1 [YLR209C]

78. aspartate transaminase (No1)
   2-oxoglutarate [peroxisome] + L-aspartate [peroxisome] + 8.6266e-07 holo_prot_P23542 [cytoplasm] -> L-glutamate [peroxisome] + oxaloacetate [peroxisome]
   Genes: AAT2 [YLR027C]

79. tyrosine transaminase (No1)
   3-(4-hydroxyphenyl)pyruvate [peroxisome] + L-glutamate [peroxisome] + 4.1459e-07 holo_prot_P23542 [cytoplasm] -> 2-oxoglutarate [peroxisome] + L-tyrosine [peroxisome]
   Genes: AAT2 [YLR027C]

80. L-erythro-4-hydroxyglutamate:2-oxoglutarate aminotransferase (No1)
   2-oxoglutarate [peroxisome] + erythro-4-hydroxy-L-glutamic acid [peroxisome] + 8.6266e-07 holo_prot_P23542 [cytoplasm] -> 4-hydroxy-2-oxoglutarate [peroxisome] + L-glutamate [peroxisome]
   Genes: AAT2 [YLR027C]

81. aspartate transaminase (reversible) (No1)
   L-glutamate [peroxisome] + oxaloacetate [peroxisome] + 4.8393e-07 holo_prot_P23542 [cytoplasm] -> 2-oxoglutarate [peroxisome] + L-aspartate [peroxisome]
   Genes: AAT2 [YLR027C]

82. malate dehydrogenase, peroxisomal (reversible) (No1)
   H+ [peroxisome] + NADH [peroxisome] + oxaloacetate [peroxisome] + 3.2413e-08 holo_prot_P32419 [cytoplasm] -> (S)-malate [peroxisome] + NAD [peroxisome]
   Genes: MDH3 [YDL078C]

83. malate dehydrogenase, peroxisomal (No1)
   (S)-malate [peroxisome] + NAD [peroxisome] + 1.5432e-05 holo_prot_P32419 [cytoplasm] -> H+ [peroxisome] + NADH [peroxisome] + oxaloacetate [peroxisome]
   Genes: MDH3 [YDL078C]

84. malate dehydrogenase (No1)
   (S)-malate + NAD + 1.4589e-06 holo_prot_P17505 -> H+ + NADH + oxaloacetate  (mitochondrion)
   Genes: MDH1 [YKL085W]

85. malate dehydrogenase (reversible) (No1)
   H+ + NADH + oxaloacetate + 1.4589e-06 holo_prot_P17505 -> (S)-malate + NAD  (mitochondrion)
   Genes: MDH1 [YKL085W]

Genes: UTR4, ADI1, YER152C, ARO8, BNA3, BAT2, BAT1, MEU1, MET6, SAH1, SPE2, HOM3, AAT2, AAT1, HOM2, IRC7, STR3, CYS4, CYS3, STR2, MET17, MCY1, GSH1, GSH2, MHT1, SAM4, HOM6, MET2, CHA1, MDH1, MDH2, MDH3, SAM2, SAM1, HSU1, YML082W, URH1, PNP1, SPE3, SPE4

Subsystem: Cysteine and methionine metabolism